MapMan bin: Nucleotide metabolism > deoxynucleotides > salvage pathway
Species: Physcomitrium patens
Database: MapMan bin assignment (PLAZA 5.0)
Identifier: 6.3.2
Parent bin: Nucleotide metabolism > deoxynucleotides
Child terms with annotated genes: Nucleotide metabolism > deoxynucleotides > salvage pathway > thymidine kinase (TK1) (2); Nucleotide metabolism > deoxynucleotides > salvage pathway > multisubstrate deoxyribonucleoside kinase (TK2) (3); Nucleotide metabolism > deoxynucleotides > salvage pathway > thymidylate kinase (1); Nucleotide metabolism > deoxynucleotides > salvage pathway > nucleoside diphosphate kinase (6)

Nucleotide metabolism > deoxynucleotides > salvage pathway > thymidine kinase (TK1) (2):
- LOC112272934 (thymidine kinase b)
- LOC112288100 (thymidine kinase a)

Nucleotide metabolism > deoxynucleotides > salvage pathway > multisubstrate deoxyribonucleoside kinase (TK2) (3):
LOC112289314, LOC112292731, Pp3c4_20480

Nucleotide metabolism > deoxynucleotides > salvage pathway > thymidylate kinase (1):
LOC112290830

Nucleotide metabolism > deoxynucleotides > salvage pathway > nucleoside diphosphate kinase (6):
LOC112289340 Pp3c2_20320 Pp3c13_12020 LOC112278538 Pp3c2_20330 LOC112293416
